Protein homeostasis > ubiquitin-proteasome system > membrane-associated protein degradation > ER-associated protein degradation (ERAD) > delivery to proteasome > ubiquitin-proteasome shuttle factor *(DSK2)
Solanum tuberosum, MapMan bin assignment (Mercator4 v7, UniTato)

Identifier: 19.2.4.2.4.3
Parent bin: Protein homeostasis > ubiquitin-proteasome system > membrane-associated protein degradation > ER-associated protein degradation (ERAD) > delivery to proteasome

Genes assigned to this bin (3):
- Soltu.DM.02G005350
- Soltu.DM.02G022800
- Soltu.DM.03G003350
